A KEGG organism pathway
Organism: Borrelia finlandensis (Prokaryotes > Bacteria > Spirochaetota > Borreliella)
Projected from a reference pathway through KEGG orthologs, so not all of it need apply to this organism.

Interactions and regulation (reference wiring, genes placed by orthology):
* QIA19_02380 [luxS] is linked to R-THMF (relation type not given).

Genes:
* QIA19_02380: S-ribosylhomocysteine lyase [K07173; EC 4.4.1.21]
* QIA19_01210: long-chain fatty acid--CoA ligase [K01897; EC 6.2.1.3]
* QIA19_03490: long-chain fatty acid--CoA ligase [K01897; EC 6.2.1.3]
* QIA19_00075: peptide ABC transporter substrate-binding protein [K15580]
* QIA19_00345: peptide ABC transporter substrate-binding protein [K15580]
* QIA19_02150: peptide ABC transporter substrate-binding protein [K15580]
* QIA19_02155: peptide ABC transporter substrate-binding protein [K15580]
* QIA19_02160: peptide ABC transporter substrate-binding protein [K15580]
* QIA19_02165: ABC transporter permease [K15581]
* QIA19_02170: ABC transporter permease subunit [K15582]
* QIA19_02175: ABC transporter ATP-binding protein [K15583]
* QIA19_02180: ATP-binding cassette domain-containing protein [K10823]
* QIA19_04305: ABC transporter permease subunit [K02033]
* yidC (QIA19_02785): membrane protein insertase YidC [K03217]
* secE (QIA19_02470): preprotein translocase subunit SecE [K03073]
* secG (QIA19_00800): preprotein translocase subunit SecG [K03075]
* secY (QIA19_03025): preprotein translocase subunit SecY [K03076]
* yajC (QIA19_03815): preprotein translocase subunit YajC [K03210]
* secA (QIA19_01280): preprotein translocase subunit SecA [K03070; EC 7.4.2.8]
* ftsY (QIA19_00910): signal recognition particle-docking protein FtsY [K03110]
* ffh (QIA19_04030): signal recognition particle protein [K03106; EC 3.6.5.4]

The pathway described above: Quorum sensing - Borrelia finlandensis
KEGG pathway bff02024
Class: Cellular Processes > Cellular community - prokaryotes

Quorum sensing (QS) is a regulatory system that allows bacteria to share information about cell density and adjust gene expression accordingly. All QS bacteria produce and release chemical signal molecules called autoinducers (AIs) that increase in concentration as a function of cell density. The most commonly studied AIs belong to one of the following three categories: acylated homoserine lactones, also referred to as AI-1, used by Gram-negative bacteria; peptide signals, used by Gram-positive bacteria; and AI-2, used by both Gram-negative and Gram-positive bacteria. QS can be divided into at least 4 steps: production of AIs by the bacterial cell; release of AIs, either actively or passively, into the surrounding environment; recognition of AIs by specific receptors; and leading to changes in gene regulation once they exceed a threshold concentration. The processes controlled by QS include virulence, competence, conjugation, antibiotic production, motility, sporulation, and biofilm formation.
